One subsystem of Minicystis-rosea (paromita98/RECONSTRUCTION-OF-GENOME-SCALE-METABOLIC-MODEL), a genome-scale metabolic model of Minicystis rosea: 33 reactions and 2 genes.

1. Butanoate:CoA ligase (AMP-forming), EC 6.2.1.3
   ATP + CoA + Butyrate -> H+ + AMP + PPi + Butyryl-CoA  (cytosol)
   Genes: NZ_CP016211_1_3178765_3177107 or NZ_CP016211_1_8035428_8036978
   KEGG R01176; MetaNetX MNXR106852

2. Palmitate:CoA ligase (AMP-forming), EC 6.2.1.3
   ATP + CoA + Palmitate -> H+ + AMP + PPi + Palmitoyl-CoA  (cytosol)
   Genes: NZ_CP016211_1_3178765_3177107 or NZ_CP016211_1_8035428_8036978
   KEGG R01280; MetaNetX MNXR99153

3. FACOAL140(ISO), EC 6.2.1.3
   ATP + CoA + fa1 -> AMP + PPi + fa1coa  (cytosol)
   Genes: NZ_CP016211_1_3178765_3177107 or NZ_CP016211_1_8035428_8036978

4. FACOAL150(anteiso), EC 6.2.1.3
   ATP + CoA + fa4 -> AMP + PPi + fa4coa  (cytosol)
   Genes: NZ_CP016211_1_3178765_3177107 or NZ_CP016211_1_8035428_8036978

5. FACOAL150(ISO), EC 6.2.1.3
   ATP + CoA + fa3 -> AMP + PPi + fa3coa  (cytosol)
   Genes: NZ_CP016211_1_3178765_3177107 or NZ_CP016211_1_8035428_8036978

6. FACOAL160(ISO), EC 6.2.1.3
   ATP + CoA + fa6 -> AMP + PPi + fa6coa  (cytosol)
   Genes: NZ_CP016211_1_3178765_3177107 or NZ_CP016211_1_8035428_8036978

7. FACOAL170(anteiso), EC 6.2.1.3
   ATP + CoA + fa12 -> AMP + PPi + fa12coa  (cytosol)
   Genes: NZ_CP016211_1_3178765_3177107 or NZ_CP016211_1_8035428_8036978

8. FACOAL170(ISO), EC 6.2.1.3
   ATP + CoA + fa11 -> AMP + PPi + fa11coa  (cytosol)
   Genes: NZ_CP016211_1_3178765_3177107 or NZ_CP016211_1_8035428_8036978

9. acyl-coenzyme A ligase, EC 6.2.1.3
   ATP + CoA + Myristic acid -> H+ + AMP + PPi + Myristoyl-CoA  (cytosol)
   Genes: NZ_CP016211_1_3178765_3177107 or NZ_CP016211_1_8035428_8036978

10. fatty-acid-CoA ligase (decanoate transport via vectoral Co-A coupling), EC 6.2.1.3
   ATP [cytosol] + CoA [cytosol] + H+ [extracellular space] + Decanoate [extracellular space] -> 2 H+ [cytosol] + AMP [cytosol] + PPi [cytosol] + Decanoyl-CoA [cytosol]
   Genes: NZ_CP016211_1_3178765_3177107 or NZ_CP016211_1_8035428_8036978

11. fatty-acid-CoA ligase (dodecanoate transport via vectoral Co-A coupling), EC 6.2.1.3
   ATP [cytosol] + CoA [cytosol] + H+ [extracellular space] + ddca [extracellular space] -> 2 H+ [cytosol] + AMP [cytosol] + PPi [cytosol] + Lauroyl-CoA [cytosol]
   Genes: NZ_CP016211_1_3178765_3177107 or NZ_CP016211_1_8035428_8036978

12. fatty-acid-CoA ligase (tetradecanoate transport via vectoral Co-A coupling), EC 6.2.1.3
   ATP [cytosol] + CoA [cytosol] + H+ [extracellular space] + Myristic acid [extracellular space] -> 2 H+ [cytosol] + AMP [cytosol] + PPi [cytosol] + Myristoyl-CoA [cytosol]
   Genes: NZ_CP016211_1_3178765_3177107 or NZ_CP016211_1_8035428_8036978

13. fatty-acid-CoA ligase (tetradecenoate transport via vectoral Co-A coupling), EC 6.2.1.3
   ATP [cytosol] + CoA [cytosol] + H+ [extracellular space] + tetradecenoate [extracellular space] -> H+ [cytosol] + AMP [cytosol] + PPi [cytosol] + Tetradecenoyl-CoA [cytosol]
   Genes: NZ_CP016211_1_3178765_3177107 or NZ_CP016211_1_8035428_8036978

14. fatty-acid-CoA ligase (hexadecanoate transport via vectoral Co-A coupling), EC 6.2.1.3
   ATP [cytosol] + CoA [cytosol] + H+ [extracellular space] + Palmitate [extracellular space] -> 2 H+ [cytosol] + AMP [cytosol] + PPi [cytosol] + Palmitoyl-CoA [cytosol]
   Genes: NZ_CP016211_1_3178765_3177107 or NZ_CP016211_1_8035428_8036978

15. fatty-acid-CoA ligase (hexadecenoate transport via vectoral Co-A coupling), EC 6.2.1.3
   ATP [cytosol] + CoA [cytosol] + H+ [extracellular space] + hexadecenoate [extracellular space] -> H+ [cytosol] + AMP [cytosol] + PPi [cytosol] + Hexadecenoyl-CoA [cytosol]
   Genes: NZ_CP016211_1_3178765_3177107 or NZ_CP016211_1_8035428_8036978

16. fatty-acid-CoA ligase (octadecanoate transport via vectoral Co-A coupling), EC 6.2.1.3
   ATP [cytosol] + CoA [cytosol] + H+ [extracellular space] + ocdca [extracellular space] -> 2 H+ [cytosol] + AMP [cytosol] + PPi [cytosol] + strcoa [cytosol]
   Genes: NZ_CP016211_1_3178765_3177107 or NZ_CP016211_1_8035428_8036978

17. fatty-acid-CoA ligase (octadecenoate transport via vectoral Co-A coupling), EC 6.2.1.3
   ATP [cytosol] + CoA [cytosol] + H+ [extracellular space] + octadecenoate [extracellular space] -> H+ [cytosol] + AMP [cytosol] + PPi [cytosol] + Octadecenoyl-CoA [cytosol]
   Genes: NZ_CP016211_1_3178765_3177107 or NZ_CP016211_1_8035428_8036978

18. fatty-acid-CoA ligase (hexanoate transport via vectoral Co-A coupling), EC 6.2.1.3
   ATP [cytosol] + CoA [cytosol] + H+ [extracellular space] + Hexanoate [extracellular space] -> 2 H+ [cytosol] + AMP [cytosol] + PPi [cytosol] + Hexanoyl-CoA [cytosol]
   Genes: NZ_CP016211_1_3178765_3177107 or NZ_CP016211_1_8035428_8036978

19. fatty-acid-CoA ligase (octanoate transport via vectoral Co-A coupling), EC 6.2.1.3
   ATP [cytosol] + CoA [cytosol] + H+ [extracellular space] + octanoate [extracellular space] -> 2 H+ [cytosol] + AMP [cytosol] + PPi [cytosol] + Octanoyl-CoA [cytosol]
   Genes: NZ_CP016211_1_3178765_3177107 or NZ_CP016211_1_8035428_8036978

20. octanoyl-CoA ligase, EC 6.2.1.3
   ATP + CoA + octanoate -> H+ + AMP + PPi + Octanoyl-CoA  (cytosol)
   Genes: NZ_CP016211_1_3178765_3177107 or NZ_CP016211_1_8035428_8036978
   MetaNetX MNXR99205

21. fatty-acid--CoA ligase (octadecynoate), EC 6.2.1.3
   ATP + CoA + octadecynoate -> AMP + PPi + Octadecynoyl-CoA  (cytosol)
   Genes: NZ_CP016211_1_3178765_3177107 or NZ_CP016211_1_8035428_8036978

22. acyl-coenzyme A ligase, EC 6.2.1.3
   ATP + CoA + ocdca -> H+ + AMP + PPi + strcoa  (cytosol)
   Genes: NZ_CP016211_1_3178765_3177107 or NZ_CP016211_1_8035428_8036978
   MetaNetX MNXR99164

23. acyl-coenzyme A ligase, EC 6.2.1.3
   ATP + CoA + ddca -> H+ + AMP + PPi + Lauroyl-CoA  (cytosol)
   Genes: NZ_CP016211_1_3178765_3177107 or NZ_CP016211_1_8035428_8036978
   MetaNetX MNXR120051

24. fatty-acid--CoA ligase (decanoate), peroxisomal, EC 6.2.1.3
   ATP + CoA + Decanoate -> H+ + AMP + PPi + Decanoyl-CoA  (cytosol)
   Genes: NZ_CP016211_1_3178765_3177107 or NZ_CP016211_1_8035428_8036978
   MetaNetX MNXR118203

25. fatty-acid--CoA ligase (Iso-C16:1), EC 6.2.1.3
   ATP + CoA + Fatty acid (Iso-C16:1) <-> H+ + AMP + PPi + Iso-C16:1 CoA  (cytosol)
   Genes: NZ_CP016211_1_3178765_3177107 or NZ_CP016211_1_8035428_8036978

26. fatty-acid--CoA ligase (anteiso-C17:1), EC 6.2.1.3
   ATP + CoA + Fatty acid (Anteiso-C17:1) <-> H+ + AMP + PPi + Anteiso-C17:1 CoA  (cytosol)
   Genes: NZ_CP016211_1_3178765_3177107 or NZ_CP016211_1_8035428_8036978

27. fatty-acid--CoA ligase (Iso-C17:1), EC 6.2.1.3
   ATP + CoA + Fatty acid (Iso-C17:1) <-> H+ + AMP + PPi + Iso-C17:1 CoA  (cytosol)
   Genes: NZ_CP016211_1_3178765_3177107 or NZ_CP016211_1_8035428_8036978

28. fatty-acid--CoA ligase (Iso-C14:0), EC 6.2.1.3
   ATP + CoA + fa1 -> AMP + PPi + Iso-C14:0 CoA  (cytosol)
   Genes: NZ_CP016211_1_3178765_3177107 or NZ_CP016211_1_8035428_8036978

29. fatty-acid--CoA ligase (anteiso-C15:0), EC 6.2.1.3
   ATP + CoA + fa4 -> AMP + PPi + Anteiso-C15:0 CoA  (cytosol)
   Genes: NZ_CP016211_1_3178765_3177107 or NZ_CP016211_1_8035428_8036978

30. fatty-acid--CoA ligase (Iso-C15:0), EC 6.2.1.3
   ATP + CoA + fa3 -> AMP + PPi + Iso-C15:0 CoA  (cytosol)
   Genes: NZ_CP016211_1_3178765_3177107 or NZ_CP016211_1_8035428_8036978

31. fatty-acid--CoA ligase (Iso-C16:0), EC 6.2.1.3
   ATP + CoA + fa6 -> AMP + PPi + Iso-C16:0 CoA  (cytosol)
   Genes: NZ_CP016211_1_3178765_3177107 or NZ_CP016211_1_8035428_8036978

32. fatty-acid--CoA ligase (Iso-C17:0), EC 6.2.1.3
   ATP + CoA + fa11 -> AMP + PPi + Iso-C17:0 CoA  (cytosol)
   Genes: NZ_CP016211_1_3178765_3177107 or NZ_CP016211_1_8035428_8036978

33. acyl coa transferase (c18:1(c9)), EC 6.2.1.3
   ATP + CoA + Oleate -> H+ + AMP + PPi + cis-octadec-9-enoyl-coa  (cytosol)
   Genes: NZ_CP016211_1_3178765_3177107 or NZ_CP016211_1_8035428_8036978
   MetaNetX MNXR122919

Genes: NZ_CP016211_1_3178765_3177107, NZ_CP016211_1_8035428_8036978

Subsystem: gamma-linolenate biosynthesis II (animals)